Solute transport > carrier-mediated transport > phosphate transporter (PHT2)
Lotus japonicus, MapMan bin assignment (PLAZA 5.0)

Identifier: 24.2.17
Parent bin: Solute transport > carrier-mediated transport

Genes assigned to this bin (2):
- Lj2g0004909
- Lj4g0008501
